Pentose and glucuronate interconversion in Prevotella aff. ruminicola Tc2-24

Class: Carbohydrate metabolism. Proteins placed by automatic annotation (unreviewed entries).

Member: glucuronate isomerase (EC 5.3.1.12). Genes: uxaC (SAMN04487850_0589, A0A1I0MFG1)
  D-glucuronate = D-fructuronate [RHEA:13049]
  aldehydo-D-galacturonate = keto-D-tagaturonate [RHEA:27702]
Member: mannonate dehydratase (EC 4.2.1.8). Genes: uxuA (SAMN04487850_0501, A0A1I0MB86)
  D-mannonate = 2-dehydro-3-deoxy-D-gluconate + H2O [RHEA:20097]
